Organism: Cenchrus purpureus
Source: MapMan bin assignment (PLAZA 5.0)

Genes assigned to this bin (1):
- GWHGAORA025393

MapMan bin: Enzyme classification > EC_1 oxidoreductases > EC_1.7 oxidoreductase acting on other nitrogenous compound as donor
Identifier: 50.1.7
Parent bin: Enzyme classification > EC_1 oxidoreductases
